Organism: Streptomyces spongiae. Proteins placed by automatic annotation (unreviewed entries).

Sub-pathway: AMP from ADP
Step 1 of 1: adenylate kinase (EC 2.7.4.3). Genes: adk (FNH08_14080, A0A5N8XGQ8)
  AMP + ATP = 2 ADP [RHEA:12973]

Sub-pathway: AMP from adenine
Step 1 of 1: adenine phosphoribosyltransferase (EC 2.4.2.7). Genes: apt (FNH08_31450, A0A5N8XQN4)
  AMP + diphosphate = 5-phospho-alpha-D-ribose 1-diphosphate + adenine [RHEA:16609]

Pathway: AMP biosynthesis via salvage pathway (purine metabolism) in Streptomyces spongiae.
